Hepatitis C - Ovis canadensis (bighorn sheep)
KEGG pathway ocan05160
Organism: Ovis canadensis (bighorn sheep) (Eukaryotes > Animals > Mammals > Artiodactyla)
The steps and any description are KEGG's general ones. This genome's genes are matched to them by orthology.
Only part of this genome's gene assignments is listed here.
Class: Human Diseases > Infectious disease: viral

Interactions and regulation (reference wiring, genes placed by orthology)
  Key: -> activation, -| inhibition, => induced expression, =| repressed expression, --- binding, -+- dissociation, ..> indirect effect, -/- lost interaction, ... state change.
  2-5A -> RNASEL
  RIGI -> MAVS
  MAVS -> CHUK/IKBKB/IKBKG (indirect effect)
  MAVS --- TRAF3
  TRAF3 -> TBK1 (indirect effect)
  TBK1 -> IRF3 (phosphorylation)
  IRF3 => 138432671 [IFNB]/138432675 [IFNB]/138434580 [IFNB]; IFNG; TNF; CXCL10
  CHUK/IKBKB/IKBKG phosphorylates NFKBIA
  NFKB1/RELA -+- NFKBIA
  NFKB1/RELA => TNF; CXCL10
  TLR3 -> TICAM1
  TICAM1 -> TRAF3; the complex of TRAF6 + RIPK1
  138432671 [IFNB]/138432675 [IFNB]/138434580 [IFNB] -> IFNAR2
  IFNAR2 --- JAK1/TYK2
  JAK1/TYK2 -> STAT1/STAT2 (phosphorylation)
  SOCS3 -| STAT1/STAT2
  EGFR --- GRB2
  GRB2 --- SOS1/SOS2
  SOS1/SOS2 -> KRAS/NRAS
  KRAS/NRAS -> BRAF/RAF1/ARAF
  BRAF/RAF1/ARAF -> MAP2K1/MAP2K2
  MAP2K1/MAP2K2 -> MAPK1/MAPK3 (phosphorylation)
  PIK3R1 group (PIK3R1, PIK3R2, PIK3R3, PIK3CD, PIK3CA, PIK3CB) -> Phosphatidylinositol-3,4,5-trisphosphate
  Phosphatidylinositol-3,4,5-trisphosphate -> AKT3/AKT2/AKT1 (phosphorylation)
  AKT3/AKT2/AKT1 -| GSK3B; BAD; CDKN1A (phosphorylation)
  GSK3B -| CTNNB1
  PPP2R1A group (PPP2R1A, PPP2R1B, PPP2R2A, PPP2R2B, PPP2R2C, PPP2CB, PPP2CA) -| STAT1/STAT2 (indirect effect)
  PIAS1 -| STAT1/STAT2
  YWHAB group (YWHAB, YWHAQ, YWHAZ, YWHAE, YWHAH, YWHAG, 138433978 [YWHAB_Q_Z], 138432817 [YWHAG_H]) -| BRAF/RAF1/ARAF
  TNF -> TNFRSF1A
  TNFRSF1A --- TRADD
  TRADD -> TRAF2; FADD
  TRAF2 -> CHUK/IKBKB/IKBKG (indirect effect)
  CHUK/IKBKB/IKBKG -> NFKBIA
  FADD -> CASP8
  CASP8 -> BID; CASP3
  BID -> BAX; BAK1
  TP53 => CDKN1A
  CDKN1A -| CDK2/CDK4/CDK6
  CDK2/CDK4/CDK6 -> RB1
  RB1 -+- E2F1/E2F2
  PSME3 -> the complex of RXRA + NR1H3
  the complex of RXRA + NR1H3 => CDK4; MYC
  the complex of RXRA + PPARA => CDK4; MYC
  FASLG -> FAS
  FAS -> FADD
  CFLAR -| CASP8
  APAF1 --- CASP9
  CASP9 -> CASP3

Genes
  PIK3CD (138416502): phosphatidylinositol-4,5-bisphosphate 3-kinase catalytic subunit alpha/beta/delta [K00922; EC 2.7.1.153]
  PIK3CA (138423491): phosphatidylinositol-4,5-bisphosphate 3-kinase catalytic subunit alpha/beta/delta [K00922; EC 2.7.1.153]
  PIK3CB (138425832): phosphatidylinositol-4,5-bisphosphate 3-kinase catalytic subunit alpha/beta/delta [K00922; EC 2.7.1.153]
  RNASEL (138416662): ribonuclease L [K01165]
  APAF1 (138437572): apoptotic protease-activating factor [K02084]
  CDK4 (138437472): cyclin-dependent kinase 4 [K02089; EC 2.7.11.22]
  CDK6 (138439120): cyclin-dependent kinase 6 [K02091; EC 2.7.11.22]
  CTNNB1 (138424209): catenin beta 1 [K02105]
  BAD (138426998): Bcl-2-antagonist of cell death [K02158]
  BAX (138419063): apoptosis regulator BAX [K02159]
  CASP3 (138431063): caspase 3 [K02187; EC 3.4.22.56]
  CDK2 (138437540): cyclin-dependent kinase 2 [K02206; EC 2.7.11.22]
  FADD (138427215): FAS-associated death domain protein [K02373]
  NFKB1 (138442363): nuclear factor NF-kappa-B p105 subunit [K02580]
  PIK3R1 (138421834): phosphoinositide-3-kinase regulatory subunit alpha/beta/delta [K02649]
  PIK3R2 (138440105): phosphoinositide-3-kinase regulatory subunit alpha/beta/delta [K02649]
  PIK3R3 (138440360): phosphoinositide-3-kinase regulatory subunit alpha/beta/delta [K02649]
  RIPK1 (138425277): receptor-interacting serine/threonine-protein kinase 1 [K02861; EC 2.7.11.1]
  GSK3B (138421119): glycogen synthase kinase 3 beta [K03083; EC 2.7.11.26]
  SOS1 (138437019): son of sevenless [K03099]
  SOS2 (138443553): son of sevenless [K03099]
  TNF (138425411): tumor necrosis factor superfamily, member 2 [K03156]
  TNFRSF1A (138437883): tumor necrosis factor receptor superfamily member 1A [K03158]
  TRADD (138418609): tumor necrosis factor receptor type 1-associated DEATH domain protein [K03171]
  TRAF2 (138435304): TNF receptor-associated factor 2 [K03173; EC 2.3.2.27]
  TRAF3 (138423669): TNF receptor-associated factor 3 [K03174]
  TRAF6 (138421202): TNF receptor-associated factor 6 [K03175; EC 2.3.2.27]
  138432526: translation initiation factor 2 subunit 1 [K03237]
  EIF2S1 (138443828): translation initiation factor 2 subunit 1 [K03237]
  EIF3E (138445897): translation initiation factor 3 subunit E [K03250]
  PPP2R1A (138419167): serine/threonine-protein phosphatase 2A regulatory subunit A [K03456]
  PPP2R1B (138421139): serine/threonine-protein phosphatase 2A regulatory subunit A [K03456]
  PPP2R2A (138433384): serine/threonine-protein phosphatase 2A regulatory subunit B [K04354]
  PPP2R2B (138441399): serine/threonine-protein phosphatase 2A regulatory subunit B [K04354]
  PPP2R2C (138442725): serine/threonine-protein phosphatase 2A regulatory subunit B [K04354]
  EGFR (138424380): epidermal growth factor receptor [K04361; EC 2.7.10.1]
  GRB2 (138414544): growth factor receptor-bound protein 2 [K04364]
  BRAF (138439564): B-Raf proto-oncogene serine/threonine-protein kinase [K04365; EC 2.7.11.1]
  RAF1 (138424298): RAF proto-oncogene serine/threonine-protein kinase [K04366; EC 2.7.11.1]
  MAP2K1 (138444295): mitogen-activated protein kinase kinase 1 [K04368; EC 2.7.12.2]
  MAP2K2 (138440265): mitogen-activated protein kinase kinase 2 [K04369; EC 2.7.12.2]
  MAPK1 (138422868): mitogen-activated protein kinase 1/3 [K04371; EC 2.7.11.24]
  MAPK3 (138428981): mitogen-activated protein kinase 1/3 [K04371; EC 2.7.11.24]
  MYC (138446185): Myc proto-oncogene protein [K04377]
  PPP2CB (138431141): serine/threonine-protein phosphatase 2A catalytic subunit [K04382; EC 3.1.3.16]
  PPP2CA (138441295): serine/threonine-protein phosphatase 2A catalytic subunit [K04382; EC 3.1.3.16]
  FASLG (138416478): tumor necrosis factor ligand superfamily member 6 [K04389]
  FAS (138427847): tumor necrosis factor receptor superfamily member 6 [K04390]
  CASP8 (138434119): caspase 8 [K04398; EC 3.4.22.61]
  CASP9 (138416571): caspase 9 [K04399; EC 3.4.22.62]
  TP53 (138447469): tumor protein p53 [K04451]
  AKT3 (138416431): RAC serine/threonine-protein kinase [K04456; EC 2.7.11.1]
  AKT2 (138418135): RAC serine/threonine-protein kinase [K04456; EC 2.7.11.1]
  AKT1 (138423522): RAC serine/threonine-protein kinase [K04456; EC 2.7.11.1]
  CHUK (138427568): inhibitor of nuclear factor kappa-B kinase subunit alpha [K04467; EC 2.7.11.10]
  IFNG (138438234): interferon gamma [K04687]
  STAT3 (138447597): signal transducer and activator of transcription 3 [K04692]
  SOCS3 (138415360): suppressor of cytokine signaling 3 [K04696]
  PIAS1 (138443326): E3 SUMO-protein ligase PIAS1 [K04706; EC 2.3.2.-]
  CFLAR (138434118): CASP8 and FADD-like apoptosis regulator [K04724]
  BID (138437904): BH3 interacting domain death agonist [K04726]
  NFKBIA (138423145): NF-kappa-B inhibitor alpha [K04734]
  RELA (138427043): transcription factor p65 [K04735]
  IFNAR2 (138418117): interferon receptor 2 [K05131]
  TLR3 (138431084): toll-like receptor 3 [K05401]
  TBK1 (138437440): TANK-binding kinase 1 [K05410; EC 2.7.11.10]
  IRF3 (138419084): interferon regulatory factor 3 [K05411]
  138432671: interferon beta-2-like [K05415]
  138432675: interferon beta-2-like [K05415]
  138434580: interferon beta-2 [K05415]
  TICAM1 (138441041): toll-like receptor adapter molecule 1 [K05842]
  CLDN25 (138420912): claudin [K06087]
  CLDN16 (138422596): claudin [K06087]
  CLDN1 (138422602): claudin [K06087]
  CLDN18 (138426186): claudin [K06087]
  CLDN14 (138427817): claudin [K06087]
  CLDN9 (138428732): claudin [K06087]
  CLDN6 (138429266): claudin [K06087]
  CLDN4 (138429479): claudin [K06087]
  CLDN15 (138429499): claudin [K06087]
  CLDN3 (138429758): claudin [K06087]
  CLDN17 (138430317): claudin [K06087]
  CLDN23 (138430871): claudin [K06087]
  138430898: claudin [K06087]
  CLDN22 (138431055): claudin [K06087]
  CLDN8 (138434096): claudin [K06087]
  CLDN11 (138435368): claudin [K06087]
  CLDN12 (138439100): claudin [K06087]
  CLDN19 (138439577): claudin [K06087]
  CLDN20 (138445016): claudin [K06087]
  CLDN10 (138446674): claudin [K06087]
  CLDN7 (138447434): claudin [K06087]
  CLDN34 (138930229): claudin [K06087]
  CLDN2 (138930556): claudin [K06087]
  OCLN (138421838): occludin [K06088]
  RB1 (138446487): retinoblastoma-associated protein [K06618]
  CDKN1A (138425505): cyclin-dependent kinase inhibitor 1A [K06625]
  YWHAE (138447348): 14-3-3 protein epsilon [K06630]
  PSME3 (138414334): proteasome activator subunit 3 (PA28 gamma) [K06698]
  IKBKB (138430744): inhibitor of nuclear factor kappa-B kinase subunit beta [K07209; EC 2.7.11.10]
  IKBKG (138930348): inhibitor of nuclear factor kappa-B kinase subunit gamma [K07210]
  PPARA (138437978): peroxisome proliferator-activated receptor alpha [K07294]
  KRAS (138437725): GTPase KRas [K07827]
  NRAS (138446533): GTPase NRas [K07828]
  RXRA (138435331): retinoid X receptor alpha [K08524]
  NR1H3 (138420703): liver X receptor alpha [K08536]
  ARAF (138931044): A-Raf proto-oncogene serine/threonine-protein kinase [K08845; EC 2.7.11.1]
  E2F2 (138434399): transcription factor E2F2 [K09389]
  JAK1 (138442403): Janus kinase 1 [K11217; EC 2.7.10.2]
  TYK2 (138440927): non-receptor tyrosine-protein kinase TYK2 [K11219; EC 2.7.10.2]
  STAT1 (138434050): signal transducer and activator of transcription 1 [K11220]
  STAT2 (138437509): signal transducer and activator of transcription 2 [K11221]
  RIGI (138432702): ATP-dependent RNA helicase DDX58 [K12646; EC 5.6.2.6]
  MAVS (138417558): mitochondrial antiviral-signaling protein [K12648]
  CXCL10 (138442662): C-X-C motif chemokine 10 [K12671]
  SCARB1 (138422437): scavenger receptor class B, member 1 [K13885]
  BAK1 (138425733): Bcl-2 homologous antagonist/killer [K14021]
  MX2 (138435942): interferon-induced GTP-binding protein Mx [K14754]
  MX1 (138435980): interferon-induced GTP-binding protein Mx [K14754]
  RSAD2 (138435451): radical S-adenosyl methionine domain-containing protein 2 [K15045]
  YWHAB (138417758): 14-3-3 protein beta/theta/zeta [K16197]
  138433978: 14-3-3 protein beta/theta/zeta [K16197]
  YWHAQ (138436656): 14-3-3 protein beta/theta/zeta [K16197]
  YWHAZ (138445933): 14-3-3 protein beta/theta/zeta [K16197]
  YWHAH (138422328): 14-3-3 protein gamma/eta [K16198]
  YWHAG (138429605): 14-3-3 protein gamma/eta [K16198]
  138432817: 14-3-3 protein gamma/eta [K16198]
  E2F1 (138417659): transcription factor E2F1 [K17454]
